Purine biosynthesis in Halomicronema hongdechloris C2206

Genome GCF_002075285.3 (Cyanobacteriota); 16 of 20 orthologous groups present.

- PurF, Glutamine phosphoribosylpyrophosphate amidotransferase (COG0034; EC 2.4.2.14): XM38_RS15070 (WP_080807081.1, 511 aa)
  5-phospho-beta-D-ribosylamine + L-glutamate + diphosphate = 5-phospho-alpha-D-ribose 1-diphosphate + L-glutamine + H2O
- PurD, Phosphoribosylamine-glycine ligase (COG0151; EC 6.3.4.13): XM38_RS06925 (WP_080807426.1, 426 aa)
  5-phospho-beta-D-ribosylamine + glycine + ATP = N(1)-(5-phospho-beta-D-ribosyl)glycinamide + ADP + phosphate + H(+)
- PurN, Folate-dependent phosphoribosylglycinamide formyltransferase (COG0299; EC 2.1.2.2): XM38_RS20980 (WP_088430950.1, 219 aa)
  N(1)-(5-phospho-beta-D-ribosyl)glycinamide + (6R)-10-formyltetrahydrofolate = N(2)-formyl-N(1)-(5-phospho-beta-D-ribosyl)glycinamide + (6S)-5,6,7,8-tetrahydrofolate + H(+)
- PurL1, Phosphoribosylformylglycinamidine (FGAM) synthase, synthetase domain (COG0046; EC 6.3.5.3): XM38_RS15075 (WP_080807083.1, 794 aa)
  N(2)-formyl-N(1)-(5-phospho-beta-D-ribosyl)glycinamide + L-glutamine + ATP + H2O = 2-formamido-N(1)-(5-O-phospho-beta-D-ribosyl)acetamidine + L-glutamate + ADP + phosphate + H(+)
- PurL2, Phosphoribosylformylglycinamidine (FGAM) synthase, glutamine amidotransferase domain (COG0047; EC 6.3.5.3): XM38_RS15580 (WP_080804907.1, 231 aa)
  N(2)-formyl-N(1)-(5-phospho-beta-D-ribosyl)glycinamide + L-glutamine + ATP + H2O = 2-formamido-N(1)-(5-O-phospho-beta-D-ribosyl)acetamidine + L-glutamate + ADP + phosphate + H(+)
- PurS, Phosphoribosylformylglycinamidine (FGAM) synthase, PurS subunit (COG1828; EC 6.3.5.3): XM38_RS15585 (WP_080804909.1, 87 aa)
  N(2)-formyl-N(1)-(5-phospho-beta-D-ribosyl)glycinamide + L-glutamine + ATP + H2O = 2-formamido-N(1)-(5-O-phospho-beta-D-ribosyl)acetamidine + L-glutamate + ADP + phosphate + H(+)
- PurM, Phosphoribosylaminoimidazole (AIR) synthetase (COG0150; EC 6.3.3.1): XM38_RS11910 (WP_080806745.1, 348 aa)
  2-formamido-N(1)-(5-O-phospho-beta-D-ribosyl)acetamidine + ATP = 5-amino-1-(5-phospho-beta-D-ribosyl)imidazole + ADP + phosphate + H(+)
- PurK, Phosphoribosylaminoimidazole carboxylase (NCAIR synthetase) (COG0026; EC 6.3.4.18): XM38_RS00655 (WP_080813222.1, 393 aa)
  5-amino-1-(5-phospho-beta-D-ribosyl)imidazole + hydrogencarbonate + ATP = 5-carboxyamino-1-(5-phospho-D-ribosyl)imidazole + ADP + phosphate + 2 H(+)
- PurE, Phosphoribosylcarboxyaminoimidazole (NCAIR) mutase (COG0041; EC 5.4.99.18): XM38_RS03480 (WP_080808936.1, 176 aa)
  5-carboxyamino-1-(5-phospho-D-ribosyl)imidazole + H(+) = 5-amino-1-(5-phospho-D-ribosyl)imidazole-4-carboxylate
- PurC, Phosphoribosylaminoimidazole-succinocarboxamide (SAICAR) synthase (COG0152; EC 6.3.2.6): XM38_RS08760 (WP_080811991.1, 244 aa)
  5-amino-1-(5-phospho-D-ribosyl)imidazole-4-carboxylate + L-aspartate + ATP = (2S)-2-[5-amino-1-(5-phospho-beta-D-ribosyl)imidazole-4-carboxamido]succinate + ADP + phosphate + 2 H(+)
- PurB, Adenylosuccinate lyase (COG0015; EC 4.3.2.2): XM38_RS07200 (WP_315862184.1, 438 aa)
  (1) N(6)-(1,2-dicarboxyethyl)-AMP = fumarate + AMP. (2) (2S)-2-[5-amino-1-(5-phospho-beta-D-ribosyl)imidazole-4-carboxamido]succinate = 5-amino-1-(5-phospho-beta-D-ribosyl)imidazole-4-carboxamide + fumarate
- PurH, Phosphoribosylaminoimidazolecarboxamide formyltransferase (AICAR transformylase) (COG0138; EC 2.1.2.3): XM38_RS09255 (WP_080810582.1, 518 aa)
  (6R)-10-formyltetrahydrofolate + 5-amino-1-(5-phospho-beta-D-ribosyl)imidazole-4-carboxamide = 5-formamido-1-(5-phospho-D-ribosyl)imidazole-4-carboxamide + (6S)-5,6,7,8-tetrahydrofolate
- PurA, Adenylosuccinate synthase (COG0104; EC 6.3.4.4): XM38_RS23645 (WP_088431248.1, 444 aa)
  IMP + L-aspartate + GTP = N(6)-(1,2-dicarboxyethyl)-AMP + GDP + phosphate + 2 H(+)
- GuaB, IMP dehydrogenase/GMP reductase (COG0516; EC 1.1.1.205): XM38_RS24920 (WP_315862287.1, 389 aa)
  IMP + NAD(+) + H2O = XMP + NADH + H(+)
- GuaA1, GMP synthase, glutamine amidotransferase domain (COG0518; EC 6.3.5.2): XM38_RS12165 (WP_088429974.1, 537 aa), XM38_RS23680 (WP_225889396.1, 240 aa)
  XMP + L-glutamine + ATP + H2O = GMP + L-glutamate + AMP + diphosphate + 2 H(+)
- GuaA2, GMP synthase, PP-ATPase domain/subunit (COG0519; EC 6.3.5.2): XM38_RS12165 (WP_088429974.1, 537 aa)
  XMP + L-glutamine + ATP + H2O = GMP + L-glutamate + AMP + diphosphate + 2 H(+)
Not found in this genome: PurT (COG0027), PurU (COG0788), PurP (COG1759), PurO (COG3363)
